Trehalose biosynthesis in Luteimonas viscosa

Class: Glycan biosynthesis. Proteins placed by automatic annotation (unreviewed entries).

Member: alpha,alpha-trehalose-phosphate synthase (UDP-forming) (EC 2.4.1.15). Genes: otsA (FZO89_15740, A0A5D4XIF8)
  D-glucose 6-phosphate + UDP-alpha-D-glucose = alpha,alpha-trehalose 6-phosphate + UDP + H(+) [RHEA:18889]
Member: trehalose-phosphatase (EC 3.1.3.12). Genes: otsB (FZO89_15730, A0A5D4XGS1)
  alpha,alpha-trehalose 6-phosphate + H2O = alpha,alpha-trehalose + phosphate [RHEA:23420]
